Organism: Lotus japonicus
Source: MapMan bin assignment (MapMan store resource 543)

Genes assigned to this bin (2):
- lotjagi2g1v0421500
- lotjagi4g1v0201500

MapMan bin: Protein biosynthesis > ribosome biogenesis > large ribosomal subunit (LSU) > LSU proteome > component eL15
Identifier: 17.1.2.1.15
Parent bin: Protein biosynthesis > ribosome biogenesis > large ribosomal subunit (LSU) > LSU proteome
